A KEGG organism pathway
Organism: Neogale vison (American mink) (Eukaryotes > Animals > Mammals > Carnivora)
Genes are placed on KEGG's reference pathway by orthology. The organism may not use every step.

Reactions:
  Phosphatidylcholine => Linoleate. Phosphatidylcholine + H2O <=> 1-Acyl-sn-glycero-3-phosphocholine + Linoleate (R07064, EC 3.1.1.4). Catalysed by secretory phospholipase A2: PLA2G12A (122889270), 122895696, 122898593, PLA2G5 (122898594), PLA2G2D (122898595), PLA2G2F (122898597), PLA2G2C (122899527), PLA2G12B (122900784), PLA2G1B (122902048), PLA2G3 (122903246); phospholipase B1, membrane-associated: PLB1 (122915198); cytosolic phospholipase A2: PLA2G4F (122892878), PLA2G4E (122893816), PLA2G4D (122893817), PLA2G4B (122894305), PLA2G4A (122918634); calcium-independent phospholipase A2: PLA2G6 (122892626); HRAS-like suppressor 3: 122913037, 122913038.
  Linoleate => (9Z,11E)-(13S)-13-Hydroperoxyoctadeca-9,11-dienoic acid. Linoleate + Oxygen <=> (9Z,11E)-(13S)-13-Hydroperoxyoctadeca-9,11-dienoic acid (R03626, EC 1.13.11.33). Catalysed by arachidonate 15-lipoxygenase: 122907757, 122907758.
  Linoleate => 9(10)-EpOME. Linoleate + Oxygen + NADPH + H+ <=> 9(10)-EpOME + NADP+ + H2O (R07055, EC 1.14.14.1, 1.14.14.-). Catalysed by cytochrome P450 family 1 subfamily A2: 122893016; cytochrome P450 family 2 subfamily C: 122898982, 122898983; cytochrome P450 family 2 subfamily E1: 122899062; cytochrome P450 family 2 subfamily J: 122900029; cytochrome P450 family 3 subfamily A: 122895350, 122895351, 122895359, 122895360.
  Linoleate => 12(13)-EpOME. Linoleate + Oxygen + NADPH + H+ <=> 12(13)-EpOME + NADP+ + H2O (R07056, EC 1.14.14.1, 1.14.14.-). Catalysed by cytochrome P450 family 1 subfamily A2: 122893016; cytochrome P450 family 2 subfamily C: 122898982, 122898983; cytochrome P450 family 2 subfamily E1: 122899062; cytochrome P450 family 2 subfamily J: 122900029; cytochrome P450 family 3 subfamily A: 122895350, 122895351, 122895359, 122895360.

The pathway described above: Linoleic acid metabolism - Neogale vison (American mink)
KEGG pathway nvs00591
Class: Metabolism > Lipid metabolism
